# Polyamine metabolism

Organism: Avicennia marina
Source: MapMan bin assignment (PLAZA 5.0)

Polyamine metabolism > putrescine biosynthesis (7):
MSTRG.1142, MSTRG.22946, MSTRG.17703, MSTRG.12373, MSTRG.5424, MSTRG.20037, MSTRG.16854

Polyamine metabolism > spermidine biosynthesis (13):
- MSTRG.10026
- MSTRG.11638
- MSTRG.1706
- MSTRG.22151
- MSTRG.23841
- MSTRG.2391
- MSTRG.25980
- MSTRG.27038
- MSTRG.2954
- MSTRG.3387
- MSTRG.4024
- MSTRG.603
- MSTRG.799

Polyamine metabolism > cadaverine biosynthesis (1):
MSTRG.10464

Polyamine metabolism > polyamine conjugation (3):
MSTRG.26523, MSTRG.9163, MSTRG.9164

Polyamine metabolism > polyamine degradation (15):
- MSTRG.10564
- MSTRG.12065
- MSTRG.12066
- MSTRG.14109
- MSTRG.14884
- MSTRG.15627
- MSTRG.19513
- MSTRG.20567
- MSTRG.25545
- MSTRG.3666
- MSTRG.4025
- MSTRG.6061
- MSTRG.6612
- MSTRG.9741
- MSTRG.9991

Identifier: 8
Child terms with annotated genes: Polyamine metabolism > putrescine biosynthesis (7); Polyamine metabolism > spermidine biosynthesis (13); Polyamine metabolism > cadaverine biosynthesis (1); Polyamine metabolism > polyamine conjugation (3); Polyamine metabolism > polyamine degradation (15)
